Organism: Pantoea cypripedii. Proteins placed by automatic annotation (unreviewed entries).

Sub-pathway: 4-amino-4-deoxy-alpha-L-arabinose undecaprenyl phosphate from UDP-4-deoxy-4-formamido-beta-L-arabinose and undecaprenyl phosphate
Step 1 of 2: undecaprenyl-phosphate 4-deoxy-4-formamido-L-arabinose transferase (EC 2.4.2.53). Genes: arnC (HA50_29140, A0A1X1EGF8)
  UDP-4-deoxy-4-formamido-beta-L-arabinose + di-trans,octa-cis-undecaprenyl phosphate = 4-deoxy-4-formamido-alpha-L-arabinopyranosyl di-trans,octa-cis-undecaprenyl phosphate + UDP [RHEA:27722]
Step 2 of 2: 4-deoxy-4-formamido-L-arabinose-phosphoundecaprenol deformylase (EC 3.5.1.n3). Genes: arnD (HA50_29130, A0A1X1EGN8)
  4-deoxy-4-formamido-alpha-L-arabinopyranosyl di-trans,octa-cis-undecaprenyl phosphate + H2O = 4-amino-4-deoxy-alpha-L-arabinopyranosyl di-trans,octa-cis-undecaprenyl phosphate + formate [RHEA:27734]

Pathway: 4-amino-4-deoxy-alpha-L-arabinose undecaprenyl phosphate biosynthesis (glycolipid biosynthesis) in Pantoea cypripedii.
